One subsystem of EMBL GEMs Paenibacillus yonginensis DCY84, a genome-scale metabolic model of Paenibacillus yonginensis DCY84: 13 reactions and 10 genes.
The model file names no subsystems; reactions are grouped by the subsystem or pathway that their identifiers have in BiGG, VMH, KEGG or MetaCyc, so a group may be only a fragment of its pathway.

- 2-Amino-4-hydroxy-6-(erythro-1,2,3-trihydroxypropyl)dihydropteridine triphosphate + 3 H2O -> Dihydroneopterin + 2 H+ + 3 Phosphate in the cytosol. Alkaline phosphatase  Dihydroneopterin (EC 3.1.3.1), encoded by WP_068694906.1.
- 7,8-Dihydrofolate + NADP+ <-> NADPH + Folate in the cytosol. Dihydrofolate reductase, encoded by WP_068695455.1.
- 2 H+ + 5forthf c -> 5,10-Methenyltetrahydrofolate + Ammonium in the cytosol. Formimidoyltransferase cyclodeaminase reversible (EC 4.3.1.4), no gene assigned.
- H2O + 5,10-Methenyltetrahydrofolate <-> 10-Formyltetrahydrofolate + H+ in the cytosol. Methenyltetrahydrofolate cyclohydrolase (EC 3.5.4.9), encoded by WP_068696070.1 or WP_068700290.1.
- 10-Formyltetrahydrofolate + H2O -> Formate + H+ + 5,6,7,8-Tetrahydrofolate in the cytosol. Formyltetrahydrofolate deformylase (EC 3.5.1.10), encoded by WP_068694000.1.
- ATP + Formate + 5,6,7,8-Tetrahydrofolate -> 10-Formyltetrahydrofolate + ADP + Phosphate in the cytosol. Formate-tetrahydrofolate ligase (EC 6.3.4.3), encoded by WP_068700290.1.
- L-Glutamate + 5forthf c <-> H+ + 5,6,7,8-Tetrahydrofolate + N-Formimidoyl-L-glutamate in the cytosol. Formimidoyltransferase cyclodeaminase (EC 4.3.1.4), no gene assigned.
- Glycine + NAD+ + 5,6,7,8-Tetrahydrofolate -> CO2 + 5,10-Methylenetetrahydrofolate + NADH + Ammonium in the cytosol. Glycine Cleavage System (EC 2.1.2.10), encoded by WP_068695828.1.
- 5,10-Methylenetetrahydrofolate + NADP+ <-> 5,10-Methenyltetrahydrofolate + NADPH in the cytosol. Methylenetetrahydrofolate dehydrogenase (NADP) (EC 1.5.1.5), encoded by WP_068696070.1.
- 2 H+ + 5,10-Methylenetetrahydrofolate + NADPH -> 5-Methyltetrahydrofolate + NADP+ in the cytosol. 5 10 methylenetetrahydrofolatereductase  NADPH (EC 1.5.1.20), encoded by WP_068696220.1.
- Glycolaldehyde + H2O + NAD+ -> Glycolate + 2 H+ + NADH in the cytosol. Glycolaldehyde dehydrogenase (EC 1.2.1.21), encoded by WP_068700286.1.
- ATP + 2 Amino 4 hydroxy 6 hydroxymethyl 7 8 dihydropteridine -> AMP + H+ + 2 Amino 4 hydroxy 6 hydroxymethyl 7 8 dihydropteridine diphosphate in the cytosol. 2-amino-4-hydroxy-6-hydroxymethyldihydropteridine diphosphokinase, encoded by WP_068700841.1.
- 4-Aminobenzoate + 2 Amino 4 hydroxy 6 hydroxymethyl 7 8 dihydropteridine diphosphate -> Dihydropteroate + Diphosphate in the cytosol. Dihydropteroate synthase (EC 2.5.1.15), encoded by WP_099093168.1.

Genes: WP_068694906.1, WP_068695455.1, WP_099093168.1, WP_068694000.1, WP_068700290.1, WP_068700286.1, WP_068695828.1, WP_068700841.1, WP_068696070.1, WP_068696220.1

Subsystem: Folate Metabolism